Pathway: Progesterone-mediated oocyte maturation - Lagopus muta (rock ptarmigan)
KEGG pathway lmut04914
Organism: Lagopus muta (rock ptarmigan) (Eukaryotes > Animals > Birds > Galliformes)
The steps and any description are KEGG's general ones. This genome's genes are matched to them by orthology.
Class: Organismal Systems > Endocrine system

[Interactions and regulation (reference wiring, genes placed by orthology)]
SPDYA activates CDK1 and CDK2.
Progesterone activates PGR.
PGR activates PIK3CA group (PIK3CA, PIK3CB, PIK3CD, PIK3R2, PIK3R1, PIK3R3) and MAPK10 group (MAPK10, MAPK8, MAPK9, MAPK13, MAPK14, MAPK12, 125691861 [P38]).
GNAI3/GNAI1/GNAI2 inhibits ADCY1 group (ADCY1, ADCY2, ADCY3, ADCY5, ADCY7, ADCY8, ADCY9).
ADCY1 group is linked to PRKACB via 3',5'-Cyclic AMP.
AURKA activates CPEB2 group (CPEB2, CPEB3, CPEB1, CPEB4) by phosphorylation.
HSP90AB1/HSP90AA1 activates MOS.
MOS activates MAP2K1 by phosphorylation.
MAP2K1 activates MAPK1 by phosphorylation.
MAPK1 activates RPS6KA2 group (RPS6KA2, RPS6KA3, RPS6KA6, RPS6KA1) by phosphorylation.
RPS6KA2 group activates BUB1 by phosphorylation.
RPS6KA2 group inhibits PKMYT1 by phosphorylation.
PKMYT1 inhibits CDK1 by phosphorylation.
BUB1 acts indirectly on MAD1L1/MAD2L1/MAD2L2.
MAD1L1/MAD2L1/MAD2L2 inhibits FZR1.
FZR1 acts indirectly on ANAPC1 group (ANAPC1, ANAPC2, CDC27, ANAPC4, ANAPC5, CDC16, ANAPC7, CDC23, ANAPC10, ANAPC11, CDC26, ANAPC13, ANAPC15, ANAPC16).
PLK1 activates CDC25A by phosphorylation.
CDC25A activates CDK1 by dephosphorylation.
INS activates IGF1R.
IGF1R acts indirectly on PIK3CA group and KRAS.
PIK3CA group is linked to AKT3/AKT1 via Phosphatidylinositol-3,4,5-trisphosphate/1-Phosphatidyl-1D-myo-inositol 3,4-bisphosphate.
AKT3/AKT1 activates PDE3B by phosphorylation.
KRAS activates BRAF/RAF1.
IGF1 activates IGF1R.

[Genes]
PIK3CA (125697457): phosphatidylinositol 4,5-bisphosphate 3-kinase catalytic subunit alpha isoform [K00922; EC 2.7.1.153]
PIK3CB (125697863): phosphatidylinositol 4,5-bisphosphate 3-kinase catalytic subunit beta isoform isoform X1 [K00922; EC 2.7.1.153]
PIK3CD (125703469): phosphatidylinositol 4,5-bisphosphate 3-kinase catalytic subunit delta isoform [K00922; EC 2.7.1.153]
CDK1 (125693870): cyclin-dependent kinase 1 [K02087; EC 2.7.11.22, 2.7.11.23]
BUB1 (125690091): mitotic checkpoint serine/threonine-protein kinase BUB1 [K02178; EC 2.7.11.1]
CDK2 (125685551): cyclin-dependent kinase 2 isoform X1 [K02206; EC 2.7.11.22]
MAD2L1 (125692614): mitotic spindle assembly checkpoint protein MAD2A [K02537]
CPEB2 (125691545): cytoplasmic polyadenylation element-binding protein 2 isoform X1 [K02602]
CPEB3 (125693393): cytoplasmic polyadenylation element-binding protein 3 isoform X1 [K02602]
CPEB1 (125698257): cytoplasmic polyadenylation element-binding protein 1 isoform X1 [K02602]
CPEB4 (125700029): cytoplasmic polyadenylation element-binding protein 4 isoform X1 [K02602]
PIK3R2 (125685084): phosphatidylinositol 3-kinase regulatory subunit beta [K02649]
PIK3R1 (125686542): phosphatidylinositol 3-kinase regulatory subunit alpha isoform X1 [K02649]
PIK3R3 (125694122): phosphatidylinositol 3-kinase regulatory subunit gamma isoform X1 [K02649]
ANAPC1 (125688788): anaphase-promoting complex subunit 1 isoform X1 [K03348]
ANAPC2 (125702535): anaphase-promoting complex subunit 2 [K03349]
CDC27 (125684644): cell division cycle protein 27 homolog isoform X1 [K03350]
ANAPC4 (125691981): anaphase-promoting complex subunit 4 [K03351]
ANAPC5 (125701821): anaphase-promoting complex subunit 5 [K03352]
CDC16 (125701051): cell division cycle protein 16 homolog isoform X1 [K03353]
ANAPC7 (125701761): anaphase-promoting complex subunit 7 [K03354]
CDC23 (125700132): cell division cycle protein 23 homolog isoform X1 [K03355]
ANAPC10 (125692019): anaphase-promoting complex subunit 10 isoform X1 [K03357]
ANAPC11 (125702165): anaphase-promoting complex subunit 11 [K03358]
CDC26 (125702489): anaphase-promoting complex subunit CDC26 [K03359]
FZR1 (125684932): LOW QUALITY PROTEIN: fizzy-related protein homolog [K03364]
HSP90AB1 (125689413): heat shock protein HSP 90-beta [K04079]
HSP90AA1 (125695572): heat shock protein HSP 90-alpha [K04079]
PRKACB (125694172): cAMP-dependent protein kinase catalytic subunit beta isoform X1 [K04345; EC 2.7.11.11]
BRAF (125697327): serine/threonine-protein kinase B-raf isoform X1 [K04365; EC 2.7.11.1]
RAF1 (125698855): RAF proto-oncogene serine/threonine-protein kinase isoform X1 [K04366; EC 2.7.11.1]
MOS (125691042): proto-oncogene serine/threonine-protein kinase mos [K04367; EC 2.7.11.1]
MAP2K1 (125698355): dual specificity mitogen-activated protein kinase kinase 1 isoform X1 [K04368; EC 2.7.12.2]
MAPK1 (125701926): mitogen-activated protein kinase 1 [K04371; EC 2.7.11.24]
RPS6KA2 (125689429): ribosomal protein S6 kinase alpha-2 isoform X1 [K04373; EC 2.7.11.1]
RPS6KA3 (125697713): ribosomal protein S6 kinase alpha-3 isoform X1 [K04373; EC 2.7.11.1]
RPS6KA6 (125699667): ribosomal protein S6 kinase alpha-6 isoform X1 [K04373; EC 2.7.11.1]
RPS6KA1 (125703799): ribosomal protein S6 kinase alpha-1 isoform X1 [K04373; EC 2.7.11.1]
MAPK10 (125691554): mitogen-activated protein kinase 10 isoform X1 [K04440; EC 2.7.11.24]
MAPK8 (125693785): mitogen-activated protein kinase 8 isoform X1 [K04440; EC 2.7.11.24]
MAPK9 (125700042): mitogen-activated protein kinase 9 isoform X1 [K04440; EC 2.7.11.24]
MAPK13 (125684015): mitogen-activated protein kinase 13 isoform X1 [K04441; EC 2.7.11.24]
MAPK14 (125684016): mitogen-activated protein kinase 14 isoform X1 [K04441; EC 2.7.11.24]
125691861: mitogen-activated protein kinase 11-like isoform X1 [K04441; EC 2.7.11.24]
MAPK12 (125691943): mitogen-activated protein kinase 12 isoform X1 [K04441; EC 2.7.11.24]
AKT3 (125689872): RAC-gamma serine/threonine-protein kinase [K04456; EC 2.7.11.1]
AKT1 (125694568): RAC-alpha serine/threonine-protein kinase [K04456; EC 2.7.11.1]
INS (125695229): insulin [K04526]
GNAI3 (125684109): guanine nucleotide-binding protein G(i) subunit alpha-3 [K04630]
GNAI1 (125697026): guanine nucleotide-binding protein G(i) subunit alpha-1 [K04630]
GNAI2 (125698797): guanine nucleotide-binding protein G(i) subunit alpha-2 [K04630]
IGF1R (125698369): insulin-like growth factor 1 receptor isoform X1 [K05087; EC 2.7.10.1]
IGF1 (125700329): insulin-like growth factor I [K05459]
CCNA2 (125692268): cyclin-A [K06627]
CCNA1 (125694868): cyclin-A [K06627]
PLK1 (125700525): serine/threonine-protein kinase PLK1 [K06631; EC 2.7.11.21]
PKMYT1 (125687641): membrane-associated tyrosine- and threonine-specific cdc2-inhibitory kinase [K06633; EC 2.7.11.1]
CDC25A (125696397): M-phase inducer phosphatase 1 [K06645; EC 3.1.3.48]
MAD1L1 (125700565): mitotic spindle assembly checkpoint protein MAD1 isoform X1 [K06679]
KRAS (125688361): GTPase KRas isoform X1 [K07827]
ADCY1 (125690968): adenylate cyclase type 1 [K08041; EC 4.6.1.1]
ADCY2 (125690720): adenylate cyclase type 2 isoform X1 [K08042; EC 4.6.1.1]
ADCY3 (125689755): adenylate cyclase type 3 isoform X1 [K08043; EC 4.6.1.1]
ADCY5 (125697126): adenylate cyclase type 5 [K08045; EC 4.6.1.1]
ADCY7 (125699136): adenylate cyclase type 7 isoform X1 [K08047; EC 4.6.1.1]
ADCY8 (125690991): adenylate cyclase type 8 [K08048; EC 4.6.1.1]
ADCY9 (125700673): adenylate cyclase type 9 isoform X1 [K08049; EC 4.6.1.1]
PGR (125688357): progesterone receptor isoform X1 [K08556]
SPDYA (125689653): speedy protein A isoform X1 [K08694]
STK10 (125700473): serine/threonine-protein kinase 10 isoform X1 [K08837; EC 2.7.11.1]
AURKA (125701068): aurora kinase A [K11481; EC 2.7.11.1]
ANAPC13 (125697501): anaphase-promoting complex subunit 13 [K12456]
PDE3B (125695525): cGMP-inhibited 3',5'-cyclic phosphodiesterase B [K13296; EC 3.1.4.17]
MAD2L2 (125703314): mitotic spindle assembly checkpoint protein MAD2B isoform X1 [K13728]
CCNB2 (125697975): G2/mitotic-specific cyclin-B2 [K21770]
CCNB3 (125699821): G2/mitotic-specific cyclin-B3 [K21771]
ANAPC15 (125696338): anaphase-promoting complex subunit 15 [K25228]
ANAPC16 (125693554): anaphase-promoting complex subunit 16 isoform X1 [K25229]
